# Protein modification > lipidation > Cys-linked prenylation > type-I protein prenyltransferase heterodimer > subunit alpha

Organism: Manihot esculenta
Source: MapMan bin assignment (MapMan store resource 540)

Genes assigned to this bin (1):
- LOC110613490 (protein farnesyltransferase/geranylgeranyltransferase type-1 subunit alpha)

Identifier: 18.3.2.1.1
Parent bin: Protein modification > lipidation > Cys-linked prenylation > type-I protein prenyltransferase heterodimer
